UMP biosynthesis via de novo pathway in Helicobacter acinonychis str. Sheeba

Class: Pyrimidine metabolism. Proteins placed by automatic annotation (unreviewed entries).

Sub-pathway: (S)-dihydroorotate from bicarbonate
Step 1 of 3: carbamoyl-phosphate synthase (glutamine-hydrolyzing) (EC 6.3.5.5); carbamoyl-phosphate synthase (ammonia) (EC 6.3.4.16). Genes: carB (Hac_0700, Q17XX3)
  hydrogencarbonate + L-glutamine + 2 ATP + H2O = carbamoyl phosphate + L-glutamate + 2 ADP + phosphate + 2 H(+) [RHEA:18633]
  hydrogencarbonate + NH4(+) + 2 ATP = carbamoyl phosphate + 2 ADP + phosphate + 2 H(+) [RHEA:18029]

Sub-pathway: UMP from orotate
Step 2 of 2: orotidine-5'-phosphate decarboxylase (EC 4.1.1.23). Genes: pyrF (Hac_0258, Q17Z22)
  orotidine 5'-phosphate + H(+) = UMP + CO2 [RHEA:11596]
